A KEGG organism pathway
Organism: Candidatus Kaistella beijingensis (Prokaryotes > Bacteria > Bacteroidota > Kaistella)
Genes are placed on KEGG's reference pathway by orthology. The organism may not use every step.

Reactions:
3-Oxoadipyl-CoA => Succinyl-CoA + Acetyl-CoA. Succinyl-CoA + Acetyl-CoA <=> CoA + 3-Oxoadipyl-CoA (R00829, EC 2.3.1.16, 2.3.1.174). Catalysed by acetyl-CoA acyltransferase: J4771_02820; 3-oxoadipyl-CoA thiolase: J4771_03530.
3-Hydroxypimeloyl-CoA => 3-Oxopimeloyl-CoA. 3-Hydroxypimeloyl-CoA + NAD+ <=> 3-Oxopimeloyl-CoA + NADH + H+ (R05305, EC 1.1.1.35). Catalysed by 3-hydroxyacyl-CoA dehydrogenase: J4771_02815.
3-Oxopimeloyl-CoA => Glutaryl-CoA. 3-Oxopimeloyl-CoA + CoA <=> Glutaryl-CoA + Acetyl-CoA (R05586, EC 2.3.1.16). Catalysed by acetyl-CoA acyltransferase: J4771_02820.
Glutaryl-CoA => Crotonoyl-CoA. Glutaryl-CoA + Electron-transferring flavoprotein <=> Crotonoyl-CoA + Reduced electron-transferring flavoprotein + CO2 (R02488, EC 1.3.8.6). Catalysed by glutaryl-CoA dehydrogenase: J4771_02305.
(S)-3-Hydroxybutanoyl-CoA => Acetoacetyl-CoA. (S)-3-Hydroxybutanoyl-CoA + NADP+ <=> Acetoacetyl-CoA + NADPH + H+ (R01976, EC 1.1.1.157). Catalysed by 3-hydroxybutyryl-CoA dehydrogenase: J4771_00305, J4771_01310, J4771_11320.
Acetoacetyl-CoA => Acetyl-CoA. 2 Acetyl-CoA <=> CoA + Acetoacetyl-CoA (R00238, EC 2.3.1.16, 2.3.1.9). Catalysed by acetyl-CoA C-acetyltransferase: J4771_00565; acetyl-CoA acyltransferase: J4771_02820.

The pathway described above: Benzoate degradation - Candidatus Kaistella beijingensis
KEGG pathway kbe00362
Class: Metabolism > Xenobiotics biodegradation and metabolism
